Molybdopterin biosynthesis in Sphaerulina musiva SO2202

Class: Cofactor biosynthesis. Proteins placed by automatic annotation (unreviewed entries).

Member: molybdopterin molybdotransferase (EC 2.10.1.1); molybdopterin adenylyltransferase (EC 2.7.7.75). Genes: SEPMUDRAFT_166305 (N1QI63)
  adenylyl-molybdopterin + molybdate = Mo-molybdopterin + AMP + H(+) [RHEA:35047]
  molybdopterin + ATP + H(+) = adenylyl-molybdopterin + diphosphate [RHEA:31331]
Member: molybdopterin-synthase adenylyltransferase (EC 2.7.7.80); molybdopterin synthase sulfurtransferase (EC 2.8.1.11). Genes: uba4 (SEPMUDRAFT_149271, M3BX66)
  [molybdopterin-synthase sulfur-carrier protein]-C-terminal Gly-Gly + ATP + H(+) = [molybdopterin-synthase sulfur-carrier protein]-C-terminal Gly-Gly-AMP + diphosphate [RHEA:43616]
  [molybdopterin-synthase sulfur-carrier protein]-C-terminal Gly-Gly-AMP + S-sulfanyl-L-cysteinyl-[cysteine desulfurase] + AH2 = [molybdopterin-synthase sulfur-carrier protein]-C-terminal-Gly-aminoethanethioate + L-cysteinyl-[cysteine desulfurase] + A + AMP + 2 H(+) [RHEA:48612]
Member: GTP 3',8-cyclase (EC 4.1.99.22). Genes: SEPMUDRAFT_147391 (M3C5I9)
  GTP + AH2 + S-adenosyl-L-methionine = (8S)-3',8-cyclo-7,8-dihydroguanosine 5'-triphosphate + 5'-deoxyadenosine + L-methionine + A + H(+) [RHEA:49576]
Member: cyclic pyranopterin monophosphate synthase (EC 4.6.1.17). Genes: SEPMUDRAFT_147392 (M3B6U6)
  (8S)-3',8-cyclo-7,8-dihydroguanosine 5'-triphosphate = cyclic pyranopterin phosphate + diphosphate [RHEA:49580]
Other members. Genes: cnxG (SEPMUDRAFT_124654, M3B406)
